menaquinol-6 biosynthesis in Roseitalea porphyridii
Subsystem of Roseitalea-porphyridii (paromita98/RECONSTRUCTION-OF-GENOME-SCALE-METABOLIC-MODEL), a genome-scale metabolic model of Roseitalea porphyridii. It holds 3 reactions and 1 gene.

reaction | equation | compartment | EC | gene rule | PMID
rxn04674 | S-Adenosyl-L-methionine + Demethylphylloquinone → H+ + S-Adenosyl-homocysteine + Vitamin K1 | cytosol | 2.1.1.163 | NZ_CP036532_1_336396_335626 | -
S-adenosylmethione:2-demthylmenaquinole methyltransferase (menaquinone 8) | S-Adenosyl-L-methionine + 2-Demethylmenaquinol 8 → H+ + S-Adenosyl-homocysteine + Menaquinol 8 | cytosol | 2.1.1.163 | NZ_CP036532_1_336396_335626 | -
RXN-9220 | S-Adenosyl-L-methionine + 2-[(2E,6E,10E,14E,18E)-3,7,11,15,19,23-hexamethyltetracosa-2,6,10,14,18,22-hexaen-1-yl]naphthalene-1,4-diol → H+ + S-Adenosyl-homocysteine + Menaquinol6 | cytosol | 2.1.1.163 | NZ_CP036532_1_336396_335626 | -